Isopentenyl diphosphate biosynthesis via mevalonate pathway in Methanosarcina siciliae T4/M

Class: Isoprenoid biosynthesis. Proteins placed by automatic annotation (unreviewed entries).

Sub-pathway: isopentenyl diphosphate from (R)-mevalonate
Step 1 of 3: mevalonate kinase (EC 2.7.1.36). Genes: mvk (MSSIT_0516, A0A0E3P1I1)
  (R)-mevalonate + ATP = (R)-5-phosphomevalonate + ADP + H(+) [RHEA:17065]
